Ribosome 50S subunit in Epidermidibacterium keratini EPI-7

Genome GCF_009834025.1 (Actinomycetota); 31 of 33 orthologous groups present.

- RplA, Ribosomal protein L1 (COG0081): EK0264_RS05100 (WP_159543564.1, 237 aa)
- RplB, Ribosomal protein L2 (COG0090): EK0264_RS14350 (WP_159546485.1, 277 aa)
- RplC, Ribosomal protein L3 (COG0087): EK0264_RS14335 (WP_159546482.1, 224 aa)
- RplD, Ribosomal protein L4 (COG0088): EK0264_RS14340 (WP_159546483.1, 230 aa)
- RplE, Ribosomal protein L5 (COG0094): EK0264_RS14395 (WP_159546493.1, 189 aa)
- RplF, Ribosomal protein L6P/L9E (COG0097): EK0264_RS14410 (WP_159546496.1, 179 aa)
- RplI, Ribosomal protein L9 (COG0359): EK0264_RS10395 (WP_225983781.1, 151 aa)
- RplK, Ribosomal protein L11 (COG0080): EK0264_RS05105 (WP_159543566.1, 143 aa)
- RplL, Ribosomal protein L7/L12 (COG0222): EK0264_RS05080 (WP_159543558.1, 131 aa)
- RplM, Ribosomal protein L13 (COG0102): EK0264_RS14715 (WP_159546553.1, 147 aa)
- RplN, Ribosomal protein L14 (COG0093): EK0264_RS14385 (WP_159546491.1, 122 aa)
- RplO, Ribosomal protein L15 (COG0200): EK0264_RS14430 (WP_318825939.1, 145 aa)
- RplP, Ribosomal protein L16/L10AE (COG0197): EK0264_RS14370 (WP_159546489.1, 138 aa)
- RplR, Ribosomal protein L18 (COG0256): EK0264_RS14415 (WP_159546497.1, 131 aa)
- RplS, Ribosomal protein L19 (COG0335): EK0264_RS17210 (WP_159546971.1, 115 aa)
- RplT, Ribosomal protein L20 (COG0292): EK0264_RS00770 (WP_159541996.1, 125 aa)
- RplU, Ribosomal protein L21 (COG0261): EK0264_RS03015 (WP_159542736.1, 104 aa)
- RplV, Ribosomal protein L22 (COG0091): EK0264_RS14360 (WP_159546487.1, 127 aa)
- RplW, Ribosomal protein L23 (COG0089): EK0264_RS14345 (WP_159546484.1, 98 aa)
- RplX, Ribosomal protein L24 (COG0198): EK0264_RS14390 (WP_159546492.1, 107 aa)
- RplY, Ribosomal protein L25 (general stress protein Ctc) (COG1825): EK0264_RS13910 (WP_159546407.1, 228 aa)
- RpmA, Ribosomal protein L27 (COG0211): EK0264_RS03010 (WP_159542735.1, 88 aa)
- RpmB, Ribosomal protein L28 (COG0227): EK0264_RS16970 (WP_159546928.1, 63 aa)
- RpmC, Ribosomal protein L29 (COG0255): EK0264_RS14375 (WP_159546490.1, 83 aa)
- RpmD, Ribosomal protein L30/L7E (COG1841): EK0264_RS14425 (WP_225983868.1, 60 aa)
- RpmE, Ribosomal protein L31 (COG0254): EK0264_RS16300 (WP_159546828.1, 76 aa)
- RpmF, Ribosomal protein L32 (COG0333): EK0264_RS17010 (WP_159546935.1, 59 aa)
- RpmG, Ribosomal protein L33 (COG0267): EK0264_RS05135 (WP_159543574.1, 54 aa)
- RpmH, Ribosomal protein L34 (COG0230): EK0264_RS09430 (WP_159545006.1, 45 aa)
- RpmI, Ribosomal protein L35 (COG0291): EK0264_RS00775 (WP_159541998.1, 64 aa)
- RpmJ, Ribosomal protein L36 (COG0257): EK0264_RS14620 (WP_018682809.1, 37 aa)
Not found in this genome: RplJ (COG0244), RplQ (COG0203)
